One subsystem of Gut microbiome atlas model msp_1140, a genome-scale metabolic model of unclassified Gordonibacter (metagenomic species pangenome msp_1140): 4 reactions.
The model file names no subsystems; reactions are grouped by the subsystem or pathway that their identifiers have in BiGG, VMH, KEGG or MetaCyc, so a group may be only a fragment of its pathway.

reaction | equation | compartment | EC | gene rule | PMID
Selenocystathionine L-homocysteine-lyase (deaminating) | H2O + Selenocystathionine -> NH3 + Pyruvate + Selenohomocysteine | cytosol | 4.4.1.8 | - | -
Hydrogen selenide:NADP+ oxidoreductase | 3 NADPH + 3 H+ + Selenite -> 3 H2O + 3 NADP + Selenide | cytosol | 1.8.1.- | - | -
ATP:selenide, water phosphotransferase | H2O + ATP + Selenide <-> Phosphate + AMP + 2 H+ + Selenophosphate | cytosol | 2.7.9.3 | - | -
selenocysteine synthase | 2 H+ + Selenophosphate + L-Seryl-tRNA(Sec) <-> Phosphate + L-Selenocysteinyl-tRNA(Sec) | cytosol | 2.9.1.1 | - | -

Subsystem: Selenocompound metabolism